Protein modification > lipidation > glycophosphatidylinositol (GPI) anchor addition > GPI pre-assembly > mannosyltransferase-I complex > alpha-1,4-mannosyltransferase component PIG-M
Brassica rapa, MapMan bin assignment (PLAZA 5.0)

Identifier: 18.3.4.1.3.1
Parent bin: Protein modification > lipidation > glycophosphatidylinositol (GPI) anchor addition > GPI pre-assembly > mannosyltransferase-I complex

Genes assigned to this bin (1):
- BraA02t05641Z
